Organism: Clostridium muellerianum. Proteins placed by automatic annotation (unreviewed entries).

Member: tRNA-guanosine(34) preQ1 transglycosylase (EC 2.4.2.29). Genes: tgt (HBE96_00515, A0A7Y0ED66)
  7-aminomethyl-7-carbaguanine + guanosine(34) in tRNA = 7-aminomethyl-7-carbaguanosine(34) in tRNA + guanine [RHEA:24104]
Member: S-adenosylmethionine:tRNA ribosyltransferase-isomerase (EC 2.4.99.17). Genes: queA (HBE96_00510, A0A7Y0ED10)
  7-aminomethyl-7-carbaguanosine(34) in tRNA + S-adenosyl-L-methionine = epoxyqueuosine(34) in tRNA + adenine + L-methionine + 2 H(+) [RHEA:32155]

Pathway: tRNA-queuosine biosynthesis (trna modification) in Clostridium muellerianum.
